FAD biosynthesis in Flavobacterium petrolei

Class: Cofactor biosynthesis. Proteins placed by automatic annotation (unreviewed entries).

Sub-pathway: FAD from FMN
Step 1 of 1: FAD synthase (EC 2.7.7.2); riboflavin kinase (EC 2.7.1.26). Genes: DR871_005080 (A0A482TTM7)
  FMN + ATP + H(+) = FAD + diphosphate [RHEA:17237]
  riboflavin + ATP = FMN + ADP + H(+) [RHEA:14357]
